Organism: Fragaria vesca
Source: MapMan bin assignment (PLAZA 5.0)

Genes assigned to this bin (1):
- FvH4_1g20220

MapMan bin: Coenzyme metabolism > FMN/FAD biosynthesis > bifunctional GTP cyclohydrolase II (RibA) and DHBP synthase (RibB)
Identifier: 7.10.3
Parent bin: Coenzyme metabolism > FMN/FAD biosynthesis
